Amino acid metabolism > biosynthesis > shikimate family > shikimate pathway
Amborella trichopoda, MapMan bin assignment (PLAZA 5.0)

Identifier: 4.1.5.1
Parent bin: Amino acid metabolism > biosynthesis > shikimate family
Child terms with annotated genes: Amino acid metabolism > biosynthesis > shikimate family > shikimate pathway > 3-deoxy-D-arabino-heptulosonate 7-phosphate (DAHP) synthase (2); Amino acid metabolism > biosynthesis > shikimate family > shikimate pathway > 3-dehydroquinate synthase (1); Amino acid metabolism > biosynthesis > shikimate family > shikimate pathway > 3-dehydroquinate dehydratase and shikimate dehydrogenase (3); Amino acid metabolism > biosynthesis > shikimate family > shikimate pathway > shikimate kinase (2); Amino acid metabolism > biosynthesis > shikimate family > shikimate pathway > 5-enolpyruvyl-shikimate 3-phosphate (EPSP) synthase (1); Amino acid metabolism > biosynthesis > shikimate family > shikimate pathway > chorismate synthase (1)

Amino acid metabolism > biosynthesis > shikimate family > shikimate pathway > 3-deoxy-D-arabino-heptulosonate 7-phosphate (DAHP) synthase (2):
ATR0684G117, ATR0665G021

Amino acid metabolism > biosynthesis > shikimate family > shikimate pathway > 3-dehydroquinate synthase (1):
- ATR0712G043

Amino acid metabolism > biosynthesis > shikimate family > shikimate pathway > 3-dehydroquinate dehydratase and shikimate dehydrogenase (3):
- ATR0706G046
- ATR0706G111
- ATR0706G261

Amino acid metabolism > biosynthesis > shikimate family > shikimate pathway > shikimate kinase (2):
ATR0582G150 ATR0564G104

Amino acid metabolism > biosynthesis > shikimate family > shikimate pathway > 5-enolpyruvyl-shikimate 3-phosphate (EPSP) synthase (1):
ATR0757G160

Amino acid metabolism > biosynthesis > shikimate family > shikimate pathway > chorismate synthase (1):
ATR0115G006
